Target: ANKDD1B
Organism: Homo sapiens
Evidence: text mining, prediction, high-throughput screens or automatic expansion of pathway diagrams; not curated as such by hand
Identifier: A6NHY2
Protein name: Ankyrin repeat and death domain-containing protein 1B

Text-mined or predicted regulation:
Transcription factors without a cited paper, each regulates transcription of ANKDD1B: CTCF, EGR1, FOS, FOXA1, GATA2, GATA3, HNF4A, STAT1, TAL1 [PAZAR, DoRothEA confidence D]